MapMan bin: Protein translocation > nucleus > nucleocytoplasmic transport > nuclear pore complex (NPC) > outer ring > scaffold nucleoporin (NUP160)
Species: Sorghum bicolor
Database: MapMan bin assignment (PLAZA 5.0)
Identifier: 23.5.1.1.1.1
Parent bin: Protein translocation > nucleus > nucleocytoplasmic transport > nuclear pore complex (NPC) > outer ring

Genes assigned to this bin (1):
- LOC8069957 (nuclear pore complex protein NUP160)
